One subsystem of EMBL GEMs Streptomyces wuyuanensis CGMCC 4 7042, a genome-scale metabolic model of Streptomyces wuyuanensis CGMCC 4 7042: 7 reactions and 12 genes.
The model file names no subsystems; reactions are grouped by the subsystem or pathway that their identifiers have in BiGG, VMH, KEGG or MetaCyc, so a group may be only a fragment of its pathway.

1. Glycerol-3-phosphate dehydrogenase (FAD), EC 1.1.99.5
   FAD + Glycerol 3-phosphate -> Dihydroxyacetone phosphate + FADH2  (cytosol)
   Genes: BLT82_RS21315

2. Gamma-hydroxybutyrate dehydrogenase (NADPH), EC 1.1.1.-, 1.1.1.
   H+ + NADPH + Succinic semialdehyde <-> Gamma-hydroxybutyrate + NADP+  (cytosol)
   Genes: BLT82_RS14860

3. Isobutyryl-CoA mutase, EC 5.4.99.13
   Butanoyl-CoA <-> Isobutyryl-CoA  (cytosol)
   Genes: BLT82_RS03405 and BLT82_RS18490

4. Inositol 2-dehydrogenase, EC 1.1.1.18
   Myo-Inositol + NAD+ -> H+ + NADH + 2-Inosose  (cytosol)
   Genes: BLT82_RS02850 or BLT82_RS12305

5. 3-oxoacid CoA-transferase (Succinyl-CoA: acetoacetate), EC 2.8.3.5
   Acetoacetate + Succinyl-CoA -> Acetoacetyl-CoA + Succinate  (cytosol)
   Genes: BLT82_RS11155 and BLT82_RS11160

6. Fumarate reductase / succinate dehydrogenase (irreversible) (periplasmic, membrane potential dissipating)
   Menaquinone 8 [cytosol] + Succinate [cytosol] + 2 H+ [periplasm] -> Fumarate [cytosol] + 2 H+ [cytosol] + Menaquinol 8 [cytosol]
   Genes: BLT82_RS32195 and BLT82_RS32200 and BLT82_RS32205

7. Pyruvate,phosphate dikinase., EC 2.7.9.1
   ATP + Phosphate + Pyruvate -> AMP + H+ + Phosphoenolpyruvate + Diphosphate  (cytosol)
   Genes: ppdK

Genes: BLT82_RS32195, BLT82_RS32200, BLT82_RS32205, BLT82_RS21315, BLT82_RS14860, BLT82_RS03405, BLT82_RS18490, BLT82_RS02850, BLT82_RS12305, BLT82_RS11155, BLT82_RS11160, ppdK

Subsystem: Central Metabolism